Pathway: Ascorbate and aldarate metabolism - Enterobacter ludwigii EcWSU1
KEGG pathway eec00053
Organism: Enterobacter ludwigii EcWSU1 (Prokaryotes > Bacteria > Enterobacteria > Enterobacter)
Projected from a reference pathway through KEGG orthologs, so not all of it need apply to this organism.
Class: Metabolism > Carbohydrate metabolism

Ascorbate degradation, ascorbate => D-xylulose-5P (module M00550, complete in this genome):
Step 1: Ascorbate => L-Ascorbate 6-phosphate. Protein N(pi)-phospho-L-histidine + Ascorbate <=> Protein histidine + L-Ascorbate 6-phosphate (R07671, EC 2.7.1.194). Catalysed by ascorbate PTS system EIIA or EIIAB component: ulaC (EcWSU1_00391), ulaC (EcWSU1_03176); ascorbate PTS system EIIB component: ulaB (EcWSU1_00390), EcWSU1_03175; ascorbate PTS system EIIC component: ulaA (EcWSU1_00389), ulaA (EcWSU1_03174).
Step 2: L-Ascorbate 6-phosphate => 3-Dehydro-L-gulonate 6-phosphate. L-Ascorbate 6-phosphate + H2O <=> 3-Dehydro-L-gulonate 6-phosphate (R07677, EC 3.1.1.-). Catalysed by L-ascorbate 6-phosphate lactonase: ulaG (EcWSU1_00388).
Step 3: 3-Dehydro-L-gulonate 6-phosphate => L-Xylulose 5-phosphate. 3-Dehydro-L-gulonate 6-phosphate + H+ <=> L-Xylulose 5-phosphate + CO2 (R07125, EC 4.1.1.85). Catalysed by 3-dehydro-L-gulonate-6-phosphate decarboxylase: ulaD (EcWSU1_00392), sgbH (EcWSU1_00155).
Step 4: L-Xylulose 5-phosphate => L-Ribulose 5-phosphate. L-Ribulose 5-phosphate <=> L-Xylulose 5-phosphate (R03244, EC 5.1.3.22). Catalysed by L-ribulose-5-phosphate 3-epimerase: ulaE (EcWSU1_00393), sgbU (EcWSU1_00154).
Step 5: L-Ribulose 5-phosphate <=> D-Xylulose 5-phosphate (R05850, EC 5.1.3.4). Catalysed by L-ribulose-5-phosphate 4-epimerase: ulaF (EcWSU1_00394), sgbE (EcWSU1_00153), araD (EcWSU1_00674).

UDP-GlcA/GalA biosynthesis, UDP-Glc => UDP-GlcA => UDP-GalA (module M00999, complete in this genome):
Step 1: UDP-glucose => UDP-glucuronate. UDP-glucose + H2O + 2 NAD+ <=> UDP-glucuronate + 2 NADH + 2 H+ (R00286, EC 1.1.1.22). Catalysed by UDPglucose 6-dehydrogenase: ugd (EcWSU1_02955).
Step 2: UDP-glucuronate <=> UDP-D-galacturonate (R01385, EC 5.1.3.6). Catalysed by UDP-glucuronate 4-epimerase: rfbB (EcWSU1_02954).

Further reactions:
D-Glucuronolactone <=> D-Glucarate. D-Glucuronolactone + NAD+ + 2 H2O <=> D-Glucarate + NADH + H+ (R02957, EC 1.2.1.3). Catalysed by aldehyde dehydrogenase (NAD+): betB (EcWSU1_00526).
D-Glucarate <=> 5-Dehydro-4-deoxy-D-glucarate. D-Glucarate <=> 5-Dehydro-4-deoxy-D-glucarate + H2O (R02752, EC 4.2.1.40). Catalysed by glucarate dehydratase: gudD (EcWSU1_03594).
2,5-Dioxopentanoate <=> 2-Oxoglutarate. 2,5-Dioxopentanoate + NADP+ + H2O <=> 2-Oxoglutarate + NADPH + H+ (R00264, EC 1.2.1.3). Catalysed by aldehyde dehydrogenase (NAD+): betB.
5-Dehydro-4-deoxy-D-glucarate <=> 2-Hydroxy-3-oxopropanoate + Pyruvate. 5-Dehydro-4-deoxy-D-glucarate <=> Pyruvate + 2-Hydroxy-3-oxopropanoate (R02754, EC 4.1.2.20). Catalysed by 2-dehydro-3-deoxyglucarate aldolase: garL (EcWSU1_03934).
2-Hydroxy-3-oxopropanoate + Pyruvate <=> 2-Dehydro-3-deoxy-D-glucarate (R03277, EC 4.1.2.20). Catalysed by 2-dehydro-3-deoxyglucarate aldolase: garL.
D-Glucarate <=> 2-Dehydro-3-deoxy-D-glucarate. D-Glucarate <=> 2-Dehydro-3-deoxy-D-glucarate + H2O (R08056, EC 4.2.1.40). Catalysed by glucarate dehydratase: gudD.
3-Dehydro-L-gulonate <=> (4R,5S)-4,5,6-Trihydroxy-2,3-dioxohexanoate. 3-Dehydro-L-gulonate + NAD+ <=> (4R,5S)-4,5,6-Trihydroxy-2,3-dioxohexanoate + NADH + H+ (R02637, EC 1.1.1.130). Catalysed by 3-dehydro-L-gulonate 2-dehydrogenase: dlgD (EcWSU1_00160).
3-Dehydro-L-gulonate <=> (4R,5S)-4,5,6-Trihydroxy-2,3-dioxohexanoate. 3-Dehydro-L-gulonate + NADP+ <=> (4R,5S)-4,5,6-Trihydroxy-2,3-dioxohexanoate + NADPH + H+ (R02639, EC 1.1.1.130). Catalysed by 3-dehydro-L-gulonate 2-dehydrogenase: dlgD.
D-Galactarate <=> 5-Dehydro-4-deoxy-D-glucarate. D-Galactarate <=> 5-Dehydro-4-deoxy-D-glucarate + H2O (R05608, EC 4.2.1.42). Catalysed by galactarate dehydratase: garD (EcWSU1_03935).
3-Dehydro-L-gulonate => 3-Dehydro-L-gulonate 6-phosphate. 3-Dehydro-L-gulonate + ATP <=> 3-Dehydro-L-gulonate 6-phosphate + ADP (R07127, EC 2.7.1.53). Catalysed by L-xylulokinase: lyx (EcWSU1_00156).

Modules complete in this genome:
Ascorbate degradation, ascorbate => D-xylulose-5P (M00550)
UDP-GlcA/GalA biosynthesis, UDP-Glc => UDP-GlcA => UDP-GalA (M00999)
